Type IV secretion system in Flagellatimonas centrodinii R2A-3

Genome GCF_016918765.2 (Gammaproteobacteria); 2 of 18 orthologous groups present.

- VirB4, Type IV secretion system ATPase VirB4 (COG3451): JN531_RS17020 (WP_228350102.1, 926 aa)
- VirD4, Type IV secretion/DNA transfer system ATPase VirD4/TraG/TraD (COG3505): JN531_RS16975 (WP_228350093.1, 613 aa)
Not found in this genome: VirB1 (COG6031), VirB2 (COG3838), VirB3 (COG3702), VirB5 (COG6032), VirB6 (COG3704), VirB7 (COG6033), VirB8 (COG3736), VirB9 (COG3504), VirB10 (COG2948), VirB11 (COG0630), VirD2 (COG3843), VirJ (COG3946), TraF (COG4959), TrbD (COG5268), TrbF (COG3701), TrbL (COG3846)
